MapMan bin: Photosynthesis > photophosphorylation > chlororespiration > NADH dehydrogenase-like (NDH) complex > electron donor-binding subcomplex E > component NdhV
Species: Fragaria vesca
Database: MapMan bin assignment (PLAZA 5.0)
Identifier: 1.1.8.1.5.4
Parent bin: Photosynthesis > photophosphorylation > chlororespiration > NADH dehydrogenase-like (NDH) complex > electron donor-binding subcomplex E

Genes assigned to this bin (1):
- FvH4_5g27060
